Pathway: Benzoate degradation - Cenarchaeum symbiosum
KEGG pathway csy00362
Organism: Cenarchaeum symbiosum (Prokaryotes > Archaea > Nitrososphaerota > Cenarchaeum)
Derived from the reference map by orthology, which does not show that the pathway is active here.
Class: Metabolism > Xenobiotics biodegradation and metabolism

Reactions
2-Hydroxymuconate <=> gamma-Oxalocrotonate (R03966, EC 5.3.2.6). Catalysed by 4-oxalocrotonate tautomerase: CENSYa_1784.
Acetoacetyl-CoA => Acetyl-CoA. 2 Acetyl-CoA <=> CoA + Acetoacetyl-CoA (R00238, EC 2.3.1.9). Catalysed by acetyl-CoA C-acetyltransferase: CENSYa_1780, CENSYa_0587.
